Organism: Haloterrigena alkaliphila. Proteins placed by automatic annotation (unreviewed entries).

Sub-pathway: L-valine from pyruvate
Step 1 of 4: acetolactate synthase (EC 2.2.1.6). Genes: ilvB (J0X25_02040, A0A8A2VH87)
  2 pyruvate + H(+) = (2S)-2-acetolactate + CO2 [RHEA:25249]
Step 2 of 4: ketol-acid reductoisomerase (NADP(+)) (EC 1.1.1.86); ketol-acid reductoisomerase [NAD(P)(+)] (EC 1.1.1.383); ketol-acid reductoisomerase (NAD(+)) (EC 1.1.1.382). Genes: ilvC (J0X25_09285, A0A8A2V994), ilvC (J0X25_02030, A0A8A2VCK2)
  (2R)-2,3-dihydroxy-3-methylbutanoate + NADP(+) = (2S)-2-acetolactate + NADPH + H(+) [RHEA:22068]
  (2R,3R)-2,3-dihydroxy-3-methylpentanoate + NADP(+) = (S)-2-ethyl-2-hydroxy-3-oxobutanoate + NADPH + H(+) [RHEA:13493]
  (2R)-2,3-dihydroxy-3-methylbutanoate + NAD(+) = (2S)-2-acetolactate + NADH + H(+) [RHEA:30627]
Step 3 of 4: dihydroxy-acid dehydratase (EC 4.2.1.9). Genes: ilvD (J0X25_17135, A0A8A2VC52), ilvD (J0X25_02420, A0A8A2VNZ7)
  (2R,3R)-2,3-dihydroxy-3-methylpentanoate = (S)-3-methyl-2-oxopentanoate + H2O [RHEA:27694]
  (2R)-2,3-dihydroxy-3-methylbutanoate = 3-methyl-2-oxobutanoate + H2O [RHEA:24809]
Step 4 of 4: branched-chain-amino-acid transaminase (EC 2.6.1.42). Genes: ilvE (J0X25_01655, A0A8A2VH13)
  L-isoleucine + 2-oxoglutarate = (S)-3-methyl-2-oxopentanoate + L-glutamate [RHEA:24801]
  L-valine + 2-oxoglutarate = 3-methyl-2-oxobutanoate + L-glutamate [RHEA:24813]
  L-leucine + 2-oxoglutarate = 4-methyl-2-oxopentanoate + L-glutamate [RHEA:18321]

Not placed at a step:
Other members. Genes: ilvN (J0X25_02035, A0A8A2VHD4)

Pathway: L-valine biosynthesis (amino-acid biosynthesis) in Haloterrigena alkaliphila.
